Lipoprotein biosynthesis (diacylglyceryl transfer) in Brevundimonas bullata

Class: Protein modification. Proteins placed by automatic annotation (unreviewed entries).

Member: phosphatidylglycerol--prolipoprotein diacylglyceryl transferase (EC 2.5.1.145). Genes: lgt (HNP32_002398, A0A7W7IQF5)
  L-cysteinyl-[prolipoprotein] + a 1,2-diacyl-sn-glycero-3-phospho-(1'-sn-glycerol) = an S-1,2-diacyl-sn-glyceryl-L-cysteinyl-[prolipoprotein] + sn-glycerol 1-phosphate + H(+) [RHEA:56712]
